Organism: Penaeus vannamei. Proteins placed by automatic annotation (unreviewed entries).

Sub-pathway: S-adenosylmethioninamine from S-adenosyl-L-methionine
Step 1 of 1: adenosylmethionine decarboxylase (EC 4.1.1.50). Genes: C7M84_023104 (A0A423U4R5)
  S-adenosyl-L-methionine + H(+) = S-adenosyl 3-(methylsulfanyl)propylamine + CO2 [RHEA:15981]

Pathway: S-adenosylmethioninamine biosynthesis (amine and polyamine biosynthesis) in Penaeus vannamei.
